Ethylene biosynthesis and signaling

Organism: Cajanus cajan
Source: Plant Reactome R-CCA-5225808

Inferred computationally, by protein orthology, from the curated rice pathway; names of forms and residue numbers follow that pathway's proteins.

Part of: Hormone signaling, transport, and metabolism
Sub-pathways:
- Ethylene biosynthesis from methionine
- Ethylene mediated signaling

Members (sub-pathways included) (21): C.cajan_01661, C.cajan_02297, C.cajan_02781, C.cajan_04469, C.cajan_05630, C.cajan_05632, C.cajan_07004, C.cajan_09320, C.cajan_10700, C.cajan_10804, C.cajan_15514, C.cajan_16760, C.cajan_18316, C.cajan_20779, C.cajan_22542, C.cajan_23186, C.cajan_24862, C.cajan_30083, C.cajan_33453, C.cajan_43271, C.cajan_43637